Protoporphyrin-IX biosynthesis in Laetiporus sulphureus 93-53

Class: Porphyrin-containing compound metabolism. Proteins placed by automatic annotation (unreviewed entries).

Sub-pathway: 5-aminolevulinate from glycine
Step 1 of 1: 5-aminolevulinate synthase (EC 2.3.1.37). Genes: LAESUDRAFT_669029 (A0A165IDA8)
  succinyl-CoA + glycine + H(+) = 5-aminolevulinate + CO2 + CoA [RHEA:12921]

Sub-pathway: coproporphyrinogen-III from 5-aminolevulinate
Step 1 of 4: porphobilinogen synthase (EC 4.2.1.24). Genes: LAESUDRAFT_757615 (A0A165F4M2)
  2 5-aminolevulinate = porphobilinogen + 2 H2O + H(+) [RHEA:24064]
Step 4 of 4: uroporphyrinogen decarboxylase (EC 4.1.1.37). Genes: LAESUDRAFT_689448 (A0A165I7W3)
  uroporphyrinogen III + 4 H(+) = coproporphyrinogen III + 4 CO2 [RHEA:19865]

Sub-pathway: protoporphyrin-IX from protoporphyrinogen-IX
Step 1 of 1: protoporphyrinogen oxidase (EC 1.3.3.4). Genes: LAESUDRAFT_732230 (A0A165B8M1)
  protoporphyrinogen IX + 3 O2 = protoporphyrin IX + 3 H2O2 [RHEA:25576]

Not placed at a step:
Other members. Genes: LAESUDRAFT_816533 (A0A165B6P9), LAESUDRAFT_641878 (A0A165HVI6)
